MapMan bin: RNA processing > organelle machinery > pre-mRNA splicing > mitochondrial RNA splicing > splicing factor (ABO5)
Species: Setaria italica
Database: MapMan bin assignment (PLAZA 5.0)
Identifier: 16.11.4.2.3
Parent bin: RNA processing > organelle machinery > pre-mRNA splicing > mitochondrial RNA splicing

Genes assigned to this bin (1):
- Seita.1G030400
